Path2Models BMID000000141038: Reactions with no subsystem (part 7 of 7)
Organism: Frankia symbiont subsp. Datisca glomerata
835 reactions and 705 genes.

- H2O + alpha-D-glucose <-> alpha-maltopentaose + alpha-D-glucose in the intracellular. MNXR61869_i (EC 3.2.1.1), encoded by MetaCyc_GHLT_1500_MONOMER or MetaCyc_GHLT_3844_MONOMER.
- phosphate + α-kojibiose <-> beta-D-glucose 1-phosphate(2-) + alpha-D-glucose in the intracellular. MNXR36795_i (EC 2.4.1.230), encoded by MetaCyc_GHLT_638_MONOMER.
- beta-D-glucose 1-phosphate(2-) <-> alpha-D-glucose 1-phosphate(2-) in the intracellular. MNXR37313_i, no gene assigned.
- a long-linear glucan + phosphate <-> a long-linear glucan + alpha-D-glucose 1-phosphate(2-) in the intracellular. MNXR37629_i (EC 2.4.1.1), encoded by MetaCyc_GHLT_3829_MONOMER.
- a linear malto-oligosaccharide + phosphate <-> a linear malto-oligosaccharide + alpha-D-glucose 1-phosphate(2-) in the intracellular. MNXR37560_i (EC 2.4.1.1), encoded by MetaCyc_GHLT_3829_MONOMER.
- an exposed unphosphorylated, (α-1,6)-branched malto-oligosaccharide tail on amylopectin + H2O <-> a linear malto-oligosaccharide + amylopectin in the intracellular. MNXR37545_i (EC 3.2.1.68), encoded by MetaCyc_GHLT_2594_MONOMER or MetaCyc_GHLT_3825_MONOMER.
- alpha-D-glucose 1-phosphate(2-) <-> a debranched limit dextrin + phosphate in the intracellular. MNXR37839_i (EC 2.4.1.1), encoded by MetaCyc_GHLT_3829_MONOMER.
- beta-D-glucose + a debranched limit dextrin <-> a limit dextrin with short branches + H2O in the intracellular. MNXR19762_i (EC 3.2.1.33), no gene assigned.
- limit dextrin <-> a limit dextrin with short branches in the intracellular. MNXR63669_i (EC 2.4.1.25), encoded by MetaCyc_GHLT_1506_MONOMER.
- H2O + limit dextrin <-> alpha-maltotetraose + a debranched limit dextrin in the intracellular. MNXR63884_i (EC 3.2.1.33), encoded by MetaCyc_GHLT_2594_MONOMER.
- alpha-maltotriose + alpha-D-glucose 1-phosphate(2-) <-> alpha-maltotetraose + phosphate in the intracellular. MNXR39737_i (EC 2.4.1.1), encoded by MetaCyc_GHLT_3829_MONOMER.
- H2O + alpha-D-glucose 1-phosphate(2-) <-> D-glucopyranose + phosphate in the intracellular. D-Glucose-1-phosphate phosphohydrolase (EC 3.1.3.10), no gene assigned.
- alpha-maltotriose + glucan <-> D-glucopyranose + glucan in the intracellular. MNXR62592_i (EC 2.4.1.25), encoded by MetaCyc_GHLT_1506_MONOMER.
- Ubiquinone-8 + sn-glycerol 3-phosphate(2-) <-> ubiquinol-8 + glycerone phosphate in the intracellular. MNXR55516_i (EC 1.1.5.3, 1.1.99.5), encoded by MetaCyc_GHLT_1344_MONOMER or MetaCyc_GHLT_1347_MONOMER.
- glycerone phosphate + an electron-transfer-related quinol <-> an electron-transfer-related quinone + sn-glycerol 3-phosphate(2-) in the intracellular. MNXR49865_i (EC 1.1.5.3), encoded by MetaCyc_GHLT_1344_MONOMER or MetaCyc_GHLT_1347_MONOMER.
- sn-glycerol 1-phosphate(2-) + a diacylglycerol prolipoprotein <-> a prolipoprotein + sn-glycerol 3-phosphate(2-) in the intracellular. MNXR63856_i, encoded by MetaCyc_GHLT_2838_MONOMER.
- (6R)-5,10-methylenetetrahydrofolate + H2O <-> formaldehyde + (6S)-5,6,7,8-tetrahydrofolate in the intracellular. R09093, no gene assigned.
- (6S)-5,6,7,8-tetrahydrofolate + N-formylmethionyl-tRNA(fMet) <-> 10-formyltetrahydrofolate(2-) + L-methionyl-tRNA(fMet) in the intracellular. MNXR62026_i (EC 2.1.2.9), encoded by MetaCyc_GHLT_35_MONOMER or MetaCyc_GHLT_3333_MONOMER.
- 2 a biotinylated [BCCP monomer] <-> a biotinylated [BCCP dimer] in the intracellular. MNXR22800_i, no gene assigned.
- CoA + 3alpha,7alpha,12alpha-trihydroxy-24-oxo-5beta-cholestan-26-oyl-CoA(4-) <-> choloyl-CoA + propanoyl-CoA in the intracellular. MNXR61505_i (EC 2.3.1.176), encoded by MetaCyc_GHLT_3030_MONOMER.
- CoA + 3,24-dioxocholest-4-en-26-oyl-CoA <-> 3-oxochol-4-en-24-oyl-CoA + propanoyl-CoA in the intracellular. MNXR62672_i (EC 2.3.1.176), encoded by MetaCyc_GHLT_3030_MONOMER.
- CoA + 3α,7α-dihydroxy-24-oxo-5β-cholestanoyl CoA <-> chenodeoxycholoyl-CoA + propanoyl-CoA in the intracellular. MNXR63834_i (EC 2.3.1.176), encoded by MetaCyc_GHLT_3030_MONOMER.
- a cis-3-enoyl-CoA <-> a trans-2-enoyl-CoA in the intracellular. MNXR20332_i (EC 5.3.3.8), encoded by MetaCyc_GHLT_2094_MONOMER.
- H2O + a trans-2-enoyl-CoA <-> a (3R)-3-hydroxyacyl-CoA in the intracellular. MNXR22911_i (EC 4.2.1.119), encoded by MetaCyc_GHLT_368_MONOMER or MetaCyc_GHLT_377_MONOMER or MetaCyc_GHLT_946_MONOMER or MetaCyc_GHLT_1769_MONOMER or MetaCyc_GHLT_2021_MONOMER or MetaCyc_GHLT_2035_MONOMER or MetaCyc_GHLT_2037_MONOMER or MetaCyc_GHLT_2065_MONOMER or MetaCyc_GHLT_3026_MONOMER or MetaCyc_GHLT_3031_MONOMER.
- a cis-2-enoyl-CoA + H2O <-> a (3R)-3-hydroxyacyl-CoA in the intracellular. MNXR22956_i (EC 4.2.1.17), encoded by MetaCyc_GHLT_368_MONOMER or MetaCyc_GHLT_377_MONOMER or MetaCyc_GHLT_946_MONOMER or MetaCyc_GHLT_1769_MONOMER or MetaCyc_GHLT_2021_MONOMER or MetaCyc_GHLT_2035_MONOMER or MetaCyc_GHLT_2037_MONOMER or MetaCyc_GHLT_2065_MONOMER or MetaCyc_GHLT_3026_MONOMER or MetaCyc_GHLT_3031_MONOMER or MetaCyc_GHLT_3824_MONOMER.
- H(+) + HSO(3)(-) <-> HSO(3)(-) in the intracellular. MNXR23192_i, no gene assigned.
- (2S)-2-isopropylmalate(2-) <-> (2R,3S)-3-isopropylmalate(2-) in the intracellular. 3-isopropylmalate dehydratase (EC 4.2.1.33), encoded by FsymDg_3707 or FsymDg_3706 or MetaCyc_GHLT_3734_MONOMER or MetaCyc_GHLT_3735_MONOMER.
- H2O + a protein-L-tyrosine phosphate <-> a [protein]-L-tyrosine + phosphate in the intracellular. MNXR20666_i (EC 3.1.3.48), encoded by MetaCyc_GHLT_404_MONOMER or MetaCyc_GHLT_542_MONOMER or MetaCyc_GHLT_862_MONOMER or MetaCyc_GHLT_1615_MONOMER or MetaCyc_GHLT_1709_MONOMER or MetaCyc_GHLT_3593_MONOMER or MetaCyc_GHLT_4180_MONOMER.
- H(+) + ADP + a protein-L-tyrosine phosphate <-> ATP + a [protein]-L-tyrosine in the intracellular. MNXR19561_i (EC 2.7.10.1, 2.7.10.2), encoded by MetaCyc_GHLT_3004_MONOMER or MetaCyc_GHLT_3121_MONOMER or MetaCyc_GHLT_3591_MONOMER.
- ATP + cob(I)yrinate a,c-diamide <-> adenosylcob(III)yrinate a,c-diamide + triphosphate(4-) in the intracellular. MNXR62102_i (EC 2.5.1.17), encoded by MetaCyc_GHLT_2366_MONOMER or MetaCyc_GHLT_3871_MONOMER.
- H2O + [keratan sulfate]-α-N-acetyl-D-glucosamine-6-O-sulfate <-> H(+) + sulfate + [keratan sulfate]-α-N-acetyl-D-glucosamine in the intracellular. MNXR49485_i (EC 3.1.6.14), encoded by MetaCyc_GHLT_589_MONOMER or MetaCyc_GHLT_2231_MONOMER or MetaCyc_GHLT_2232_MONOMER.
- H(+) + sulfate + heparin glucosamine <-> [heparan sulfate]-α-N-acetyl-D-glucosamine-6-O-sulfate + H2O in the intracellular. MNXR61671_i (EC 3.1.6.14), encoded by MetaCyc_GHLT_589_MONOMER or MetaCyc_GHLT_2231_MONOMER or MetaCyc_GHLT_2232_MONOMER.
- (6R)-5,10-methenyltetrahydrofolate + ADP + phosphate <-> (6S)-5-formyltetrahydrofolate(2-) + ATP in the intracellular. MNXR2316_i (EC 6.3.3.2), encoded by MetaCyc_GHLT_4141_MONOMER.
- 2 H2O + 2 a phenoxyl radical of a phenolic donor <-> a phenolic donor + hydrogen peroxide in the intracellular. MNXR20621_i (EC 1.11.1.7), encoded by MetaCyc_GHLT_2224_MONOMER or MetaCyc_GHLT_2724_MONOMER or MetaCyc_GHLT_3373_MONOMER.
- 2 H(+) + ferrocytochrome c3 <-> an oxidized cytochrome c3 + 2 H2 in the intracellular. MNXR61916_i (EC 1.12.2.1), encoded by MetaCyc_GHLT_428_MONOMER or MetaCyc_GHLT_429_MONOMER.
- H2O + cis-stilbene oxide <-> (R,R)-hydrobenzoin in the intracellular. cis-stilbene-oxide hydrolase (EC 3.3.2.9), encoded by MetaCyc_GHLT_390_MONOMER.
- ADP + phosphate + 4-(2'-carboxyphenyl)-4-oxobutyryl-CoA <-> CoA + 2-succinatobenzoate + ATP in the intracellular. MNXR37688_i (EC 6.2.1.26), encoded by MetaCyc_GHLT_375_MONOMER or MetaCyc_GHLT_2017_MONOMER or MetaCyc_GHLT_2022_MONOMER or MetaCyc_GHLT_2090_MONOMER or MetaCyc_GHLT_2394_MONOMER or MetaCyc_GHLT_3023_MONOMER or MetaCyc_GHLT_3371_MONOMER.
- a protein with oxidized disulfide bonds <-> a protein with reduced sulfide groups in the intracellular. MNXR20312_i, encoded by MetaCyc_GHLT_1309_MONOMER.
- (2R)-2-methylacyl-CoA <-> (2S)-2-methylacyl-CoA in the intracellular. (2S)-2-Methylacyl-CoA 2-epimerase (EC 5.1.99.4), encoded by MetaCyc_GHLT_2683_MONOMER.
- glycolaldehyde + 2-amino-6-(hydroxymethyl)-7,8-dihydropteridin-4-ol <-> 7,8-dihydromonapterin in the intracellular. MNXR62226_i (EC 4.1.2.25), encoded by MetaCyc_GHLT_243_MONOMER.
- cellodextrin <-> cellulose + H2O in the intracellular. MNXR49662_i (EC 3.2.1.4), encoded by MetaCyc_GHLT_3903_MONOMER or MetaCyc_GHLT_895_MONOMER or MetaCyc_GHLT_1562_MONOMER or MetaCyc_GHLT_1564_MONOMER.
- H2O + 3-hydroxy-isobutyryl-CoA <-> H(+) + CoA + 3-hydroxy-2-isobutyrate in the intracellular. MNXR63182_i (EC 3.1.2.4), encoded by MetaCyc_GHLT_2133_MONOMER.
- H(+) + CoA + 3-hydroxy-2-isobutyrate <-> 3-hydroxy-2-methylpropanoyl-CoA(4-) + H2O in the intracellular. 3-Hydroxy-2-methylpropanoyl-CoA hydrolase (EC 3.1.2.4), encoded by MetaCyc_GHLT_2133_MONOMER.
- H2O + methylacrylyl-CoA <-> 3-hydroxy-2-methylpropanoyl-CoA(4-) in the intracellular. MNXR62029_i (EC 4.2.1.17), encoded by MetaCyc_GHLT_368_MONOMER or MetaCyc_GHLT_377_MONOMER or MetaCyc_GHLT_946_MONOMER or MetaCyc_GHLT_1769_MONOMER or MetaCyc_GHLT_2021_MONOMER or MetaCyc_GHLT_2035_MONOMER or MetaCyc_GHLT_2037_MONOMER or MetaCyc_GHLT_2065_MONOMER or MetaCyc_GHLT_3026_MONOMER or MetaCyc_GHLT_3031_MONOMER or MetaCyc_GHLT_3824_MONOMER.
- phosphorylated mitogen-activated protein kinase kinase + ADP <-> mitogen-activated protein kinase kinase + ATP in the intracellular. MNXR19569_i (EC 2.7.11.25), encoded by MetaCyc_GHLT_182_MONOMER.
- ATP + double-stranded DNA <-> a negatively supercoiled DNA + ADP + phosphate in the intracellular. MNXR61838_i (EC 5.99.1.3), encoded by MetaCyc_GHLT_10_MONOMER or MetaCyc_GHLT_11_MONOMER.
- a negatively supercoiled DNA <-> a relaxed DNA in the intracellular. MNXR20040_i (EC 5.99.1.2), encoded by MetaCyc_GHLT_4377_MONOMER.
- H2O + 4-coumaroyl-CoA <-> 3-(4-hydroxyphenyl)-3-hydroxy-propionyl-CoA in the intracellular. MNXR21330_i (EC 4.2.1.17), encoded by MetaCyc_GHLT_368_MONOMER or MetaCyc_GHLT_377_MONOMER or MetaCyc_GHLT_946_MONOMER or MetaCyc_GHLT_1769_MONOMER or MetaCyc_GHLT_2021_MONOMER or MetaCyc_GHLT_2035_MONOMER or MetaCyc_GHLT_2037_MONOMER or MetaCyc_GHLT_2065_MONOMER or MetaCyc_GHLT_3026_MONOMER or MetaCyc_GHLT_3031_MONOMER or MetaCyc_GHLT_3824_MONOMER.
- beta-lactam + H2O <-> a substituted β-amino acid in the intracellular. beta-Lactamhydrolase (EC 3.5.2.6), encoded by MetaCyc_GHLT_3914_MONOMER.
- H2O + 2-hydroxy-6-oxo-6-(2,3-dihydroxyphenyl)-hexa-2,4-dienoate <-> H(+) + 2,3-dihydroxybenzoate + 2-Hydroxy-2,4-pentadienoate in the intracellular. MNXR62828_i (EC 3.7.1.8), encoded by MetaCyc_GHLT_2050_MONOMER.
- H(+) + benzoate + 2-Hydroxy-2,4-pentadienoate <-> 2,6-dioxo-6-phenylhexa-3-enoate + H2O in the intracellular. MNXR61823_i (EC 3.7.1.8), encoded by MetaCyc_GHLT_2050_MONOMER.
- 2-Hydroxy-2,4-pentadienoate <-> (3Z)-2-oxopent-3-enoate in the intracellular. MNXR63002_i, no gene assigned.
- a DNA segment <-> a DNA segment in reverse orientation in the intracellular. MNXR24194_i (EC 5.99.1.-), encoded by MetaCyc_GHLT_469_MONOMER or MetaCyc_GHLT_2127_MONOMER.
- (S)-methylmalonyl-CoA <-> (R)-methylmalonyl-CoA in the intracellular. MNXR62032_i (EC 5.1.99.1), encoded by MetaCyc_GHLT_3853_MONOMER.
- H(+) + a kanamycin-3-phosphate + ADP <-> kanamycins + ATP in the intracellular. MNXR20475_i (EC 2.7.1.95), encoded by MetaCyc_GHLT_195_MONOMER or MetaCyc_GHLT_224_MONOMER or MetaCyc_GHLT_236_MONOMER or MetaCyc_GHLT_850_MONOMER or MetaCyc_GHLT_1852_MONOMER or MetaCyc_GHLT_2727_MONOMER or MetaCyc_GHLT_2870_MONOMER or MetaCyc_GHLT_3368_MONOMER or MetaCyc_GHLT_3769_MONOMER or MetaCyc_GHLT_3846_MONOMER.
- CoA + ATP + (3S)-3-isopropenyl-6-oxoheptanoate <-> (3S)-3-isopropenyl-6-oxoheptanoyl-CoA + ADP + phosphate in the intracellular. MNXR23805_i, no gene assigned.
- actinorhodin intermediate <-> 2 Dihydrokalafungin in the intracellular. MNXR63995_i, no gene assigned.
- H(+) + (1R,4S)-1-hydroxylimonen-2-one + reduced DCPIP <-> (1R,2R,4S)-limonene-1,2-diol + 2,6-dichloroindophenol in the intracellular. MNXR23801_i, encoded by MetaCyc_GHLT_2721_MONOMER.
- octaketide <-> a (1'-hydroxy-3',5'-dioxo-2'-(3''-oxobutanoyl)cyclohexyl)-3,5-dioxohexanethioate-[PKS-acp] in the intracellular. MNXR63993_i (EC 2.3.1.-), no gene assigned.
- H2O + 1D-myo-inositol 2-acetamido-2-deoxy-alpha-D-glucopyranoside 3-phosphate(2-) <-> 1D-myo-inositol 2-acetamido-2-deoxy-alpha-D-glucopyranoside + phosphate in the intracellular. MNXR21171_i (EC 3.1.3.25), no gene assigned.
- an AP(apurinic or apyrimidinic) site created by glycosylic bond cleavage <-> a damaged DNA (purine or pyrimidine) in the intracellular. MNXR24139_i (EC 3.2.2.23), encoded by MetaCyc_GHLT_3712_MONOMER.
- 10-formyltetrahydrofolate-4a-carbinolamine: C20H21N7O8 <-> q-10-formyldihydrofolate: C20H19N7O7 + H2O in the intracellular. RXN-13908, encoded by MetaCyc_GHLT_845_MONOMER.
- a DNA containing a apyrimidinic site <-> a damaged DNA pyrimidine in the intracellular. MNXR24138_i (EC 4.2.99.18), encoded by MetaCyc_GHLT_4350_MONOMER.
- a 3'-terminal unsaturated sugar + a 5'-phosphopolynucleotide <-> a DNA containing abasic site in the intracellular. MNXR20028_i (EC 4.2.99.18), encoded by MetaCyc_GHLT_4350_MONOMER.
- H2O + a nucleoside 2',3'-cyclic phosphate <-> H(+) + nucleoside 3'-phosphate in the intracellular. Nucleoside-2',3'-cyclic-phosphate 3'-nucleotidohydrolase (EC 3.1.4.16), encoded by MetaCyc_GHLT_3636_MONOMER.
- H2O + peptidoglycan D-alanyl-DAP crosslink <-> peptidoglycan tetrapeptide, glycan chain 1 + peptidoglycan tetrapeptide, glycan chain 2 in the intracellular. MNXR49853_i (EC 3.4.-.-), encoded by MetaCyc_GHLT_690_MONOMER.
- CMP + H2O <-> cytidine + phosphate in the intracellular. RXN-14026, no gene assigned.
- DNA combined with exogenous DNA to form a recombinational junction <-> resolution of recombinational junction formation of two intact strands in the intracellular. MNXR19655_i (EC 3.1.22.4), encoded by MetaCyc_GHLT_3358_MONOMER or MetaCyc_GHLT_2570_MONOMER.
- H2O + adenosylcobalamin 5'-phosphate <-> adenosylcobalamin + phosphate in the intracellular. MNXR9339_i (EC 3.1.3.73), encoded by MetaCyc_GHLT_3059_MONOMER.
- H2O + 3-trans,5-cis-tetradecadienoyl-CoA <-> H(+) + CoA + 3-trans,5-cis-tetradecadienoate in the intracellular. MNXR63918_i (EC 3.1.2.-), no gene assigned.
- 3-trans,5-cis-tetradecadienoyl-CoA <-> 2-trans,5-cis-tetradecadienoyl-CoA in the intracellular. MNXR63919_i, no gene assigned.
- H2O + 2-trans,5-cis-tetradecadienoyl-CoA <-> 3-hydroxy-5-cis-tetradecenoyl-CoA in the intracellular. MNXR24269_i, encoded by MetaCyc_GHLT_368_MONOMER or MetaCyc_GHLT_377_MONOMER or MetaCyc_GHLT_946_MONOMER or MetaCyc_GHLT_1769_MONOMER or MetaCyc_GHLT_2021_MONOMER or MetaCyc_GHLT_2035_MONOMER or MetaCyc_GHLT_2037_MONOMER or MetaCyc_GHLT_2065_MONOMER or MetaCyc_GHLT_3026_MONOMER or MetaCyc_GHLT_3031_MONOMER.
- H2O + mannan <-> mannotetraose in the intracellular. MNXR61726_i (EC 3.2.1.78), encoded by MetaCyc_GHLT_3000_MONOMER.
- a purine 2'-deoxyribonucleoside: + phosphate <-> purine nucleobase + 2-deoxy-alpha-D-ribose 1-phosphate(2-) in the intracellular. RXN-14029, encoded by MetaCyc_GHLT_1026_MONOMER.
- purine ribonucleoside + phosphate <-> alpha-D-ribose 1-phosphate(2-) + purine nucleobase in the intracellular. MNXR37237_i (EC 2.4.2.1), encoded by MetaCyc_GHLT_1026_MONOMER.
- purine ribonucleoside + arsenate(2-) <-> ribose-1-arsenate + purine nucleobase in the intracellular. MNXR37677_i (EC 2.4.2.1), encoded by MetaCyc_GHLT_1026_MONOMER.
- CDP-D-glucose(2-) <-> CDP-N-methyl-L-glucosamine in the intracellular. MNXR23827_i, no gene assigned.
- H(+) + CDP + dihydrostreptomycin 6-phosphate(1+) <-> CDP-N-methyl-L-glucosamine + O-(1->4)-alpha-L-dihydrostreptosylstreptidine 6-phosphate zwitterion in the intracellular. MNXR63753_i, no gene assigned.
- 2 H(+) + streptomycin 6-phosphate(1+) <-> dihydrostreptomycin 6-phosphate(1+) in the intracellular. MNXR23829_i, no gene assigned.
- H(+) + GMP(3-) + adenosylcobalamin 5'-phosphate <-> adenosylcobinamide-GDP + alpha-ribazole 5'-phosphate(2-) in the intracellular. MNXR11325_i (EC 2.7.8.26), encoded by MetaCyc_GHLT_3239_MONOMER.
- 3-methyladenine + a DNA containing a purinic site <-> a DNA with alkylated adenine + H2O in the intracellular. MNXR24216_i (EC 3.2.2.20), encoded by MetaCyc_GHLT_1021_MONOMER.
- GlcNAc-1,6-anhMurNAc-L-Ala-γ-D-Glu-DAP-D-Ala + H2O <-> N-acetyl-β-D-glucosamine(anhydrous)-N-acetylmuramate + L-alanyl-gamma-D-glutamyl-meso-diaminopimelate-D-alanine in the intracellular. MNXR24228_i (EC 3.5.1.28), encoded by MetaCyc_GHLT_524_MONOMER.
- H2O + 5-chloro-4-hydroxy-2-oxopentanoate <-> 5-chloro-5-deoxy-D-ribonate in the intracellular. MNXR21669_i (EC 4.2.1.-), encoded by MetaCyc_GHLT_4541_MONOMER.
- H(+) + 5-chloro-5-deoxy-D-ribonate <-> 5-chloro-5-deoxy-D-ribono-γ-lactone + H2O in the intracellular. MNXR21666_i, no gene assigned.
- H2O + salicyl-6-hydroxy-2-cyclohexene-on-oyl <-> H(+) + salicyl alcohol + 6-hydroxy-2-cyclohexen-one-carboxylate in the intracellular. MNXR22021_i (EC 3.1.1.1), encoded by MetaCyc_GHLT_329_MONOMER.
- H2O + benzyl-6-hydroxy-2-cyclohexene-on-oyl <-> H(+) + benzyl alcohol + 6-hydroxy-2-cyclohexen-one-carboxylate in the intracellular. MNXR22022_i (EC 3.1.1.1), encoded by MetaCyc_GHLT_329_MONOMER.
- a 16S rRNA pseudouridine516 <-> a 16S rRNA uridine516 in the intracellular. MNXR9196_i (EC 5.4.99.19), encoded by MetaCyc_GHLT_1810_MONOMER.
- H(+) + 3-isopropenyl-6-oxoheptanoate <-> 7-hydroxy-4-isopropenyl-7-methyloxepan-2-one in the intracellular. MNXR24096_i (EC 1.14.13.105), no gene assigned.
- H(+) + 4-(2-aminophenyl)-2,4-dioxobutanoate <-> H(+) + kynurenate + H2O in the intracellular. R03445, no gene assigned.
- (S)-4,5-dihydroxypentane-2,3-dione <-> (2S,4S)-2-methyl-2,4-dihydroxydihydrofuran-3-one in the intracellular. MNXR20792_i, no gene assigned.
- H2O + (2S,4S)-2-methyl-2,4-dihydroxydihydrofuran-3-one <-> (2S,4S)-2-methyl-2,3,3,4-tetrahydroxytetrahydrofuran in the intracellular. MNXR20794_i, no gene assigned.
- H(+) + picolinate + H2O <-> 2-aminomuconic 6-semialdehyde in the intracellular. MNXR56106_i, no gene assigned.
- (S)-4,5-dihydroxypentane-2,3-dione <-> (2R,4S)-2-methyl-2,4-dihydroxydihydrofuran-3-one in the intracellular. MNXR62124_i, no gene assigned.
- H2O + (2R,4S)-2-methyl-2,4-dihydroxydihydrofuran-3-one <-> (2R,4S)-2-methyltetrahydrofuran-2,3,3,4-tetrol in the intracellular. MNXR62125_i, no gene assigned.
- H(+) + H2O + xanthurenate <-> H(+) + 4-(2-amino-3-hydroxyphenyl)-2,4-dioxobutanoate in the intracellular. R03954, no gene assigned.
- a cis-Δ3-decenoyl-[acp] <-> a trans-Δ2-decenoyl-[acp] in the intracellular. MNXR20037_i (EC 5.3.3.14), no gene assigned.
- double-stranded DNA <-> a 5'-phosphooligonucleotide in the intracellular. MNXR63859_i (EC 3.1.11.5), encoded by MetaCyc_GHLT_2285_MONOMER or MetaCyc_GHLT_2799_MONOMER.
- peptidylproline (ω = 180) <-> peptidylproline (ω = 0) in the intracellular. MNXR49336_i (EC 5.2.1.8), encoded by MetaCyc_GHLT_2081_MONOMER or MetaCyc_GHLT_2236_MONOMER or MetaCyc_GHLT_2558_MONOMER or MetaCyc_GHLT_190_MONOMER or MetaCyc_GHLT_4191_MONOMER.
- a 3' half-tRNA molecule with a hydroxyl on its 5' end <-> a ligated tRNA in the intracellular. MNXR24190_i (EC 6.5.1.-), encoded by MetaCyc_GHLT_260_MONOMER.
- H2O + Asn-tRNA(Asn) <-> 2 H(+) + L-asparagine zwitterion + tRNA(Asn) in the intracellular. MNXR62606_i (EC 3.1.1.29), encoded by MetaCyc_GHLT_760_MONOMER.
- H2O + N-substituted aminoacyl-tRNA <-> an N-substituted amino acid + polynucleotide in the intracellular. MNXR61873_i (EC 3.1.1.29), encoded by MetaCyc_GHLT_760_MONOMER.
- Leu-tRNA(Leu) + protein polypeptide chain <-> L-leucyl-protein + polynucleotide in the intracellular. L-Leucyl-tRNA:protein leucyltransferase (EC 2.3.2.6), encoded by MetaCyc_GHLT_1468_MONOMER.
- a tRNA pseudouridine38-40 <-> a tRNA uridine38-40 in the intracellular. MNXR48354_i (EC 5.4.99.12), encoded by MetaCyc_GHLT_3088_MONOMER or MetaCyc_GHLT_3664_MONOMER or MetaCyc_GHLT_3962_MONOMER.
- ADP + single-stranded DNA + phosphate <-> a supercoiled duplex DNA + ATP in the intracellular. MNXR63871_i, encoded by MetaCyc_GHLT_921_MONOMER or MetaCyc_GHLT_922_MONOMER or MetaCyc_GHLT_934_MONOMER or MetaCyc_GHLT_1474_MONOMER or MetaCyc_GHLT_1613_MONOMER or MetaCyc_GHLT_3908_MONOMER or MetaCyc_GHLT_3929_MONOMER or MetaCyc_GHLT_4335_MONOMER or MetaCyc_GHLT_4342_MONOMER or MetaCyc_GHLT_4554_MONOMER.
- 1-pyrroline + H2O <-> 4-ammoniobutanal in the intracellular. R07408 (EC 1.4.3.10, 1.5.99.6, 2.6.1.82), no gene assigned.
- methanophenazine + coenzyme M + coenzyme B(3-) <-> CoM-S-S-CoB(4-) + dihydromethanophenazine in the intracellular. MNXR8196_i (EC 1.8.98.1), encoded by MetaCyc_GHLT_635_MONOMER.
- an insertion sequence element IS30 <-> an insertion sequence IS30 with integrated transposon in the intracellular. MNXR24206_i (EC 2.7.7.-), encoded by MetaCyc_GHLT_74_MONOMER or MetaCyc_GHLT_115_MONOMER or MetaCyc_GHLT_143_MONOMER or MetaCyc_GHLT_228_MONOMER or MetaCyc_GHLT_288_MONOMER or MetaCyc_GHLT_380_MONOMER or MetaCyc_GHLT_484_MONOMER or MetaCyc_GHLT_565_MONOMER or MetaCyc_GHLT_695_MONOMER or MetaCyc_GHLT_1203_MONOMER or MetaCyc_GHLT_1406_MONOMER or MetaCyc_GHLT_1443_MONOMER or MetaCyc_GHLT_1483_MONOMER or MetaCyc_GHLT_1677_MONOMER or MetaCyc_GHLT_1679_MONOMER or MetaCyc_GHLT_1701_MONOMER or MetaCyc_GHLT_1771_MONOMER or MetaCyc_GHLT_1779_MONOMER or MetaCyc_GHLT_1945_MONOMER or MetaCyc_GHLT_2064_MONOMER or MetaCyc_GHLT_2126_MONOMER or MetaCyc_GHLT_2150_MONOMER or MetaCyc_GHLT_2414_MONOMER or MetaCyc_GHLT_2422_MONOMER or MetaCyc_GHLT_2439_MONOMER or MetaCyc_GHLT_2499_MONOMER or MetaCyc_GHLT_2701_MONOMER or MetaCyc_GHLT_2702_MONOMER or MetaCyc_GHLT_2896_MONOMER or MetaCyc_GHLT_3112_MONOMER or MetaCyc_GHLT_3438_MONOMER or MetaCyc_GHLT_3525_MONOMER or MetaCyc_GHLT_3905_MONOMER or MetaCyc_GHLT_4188_MONOMER or MetaCyc_GHLT_4282_MONOMER or MetaCyc_GHLT_4332_MONOMER or MetaCyc_GHLT_4452_MONOMER.
- H2O + a protein L-serine phosphate <-> a [protein]-L-serine + phosphate in the intracellular. MNXR24087_i (EC 3.1.3.-), encoded by MetaCyc_GHLT_175_MONOMER or MetaCyc_GHLT_179_MONOMER or MetaCyc_GHLT_731_MONOMER or MetaCyc_GHLT_2143_MONOMER or MetaCyc_GHLT_2849_MONOMER or MetaCyc_GHLT_4229_MONOMER or MetaCyc_GHLT_4308_MONOMER or MetaCyc_GHLT_4447_MONOMER.
- single-stranded DNA <-> a short RNA Segment in the intracellular. MNXR63873_i (EC 2.7.7.-), encoded by MetaCyc_GHLT_128_MONOMER or MetaCyc_GHLT_1662_MONOMER or MetaCyc_GHLT_3756_MONOMER or MetaCyc_GHLT_4396_MONOMER.
- H2O + (4R)-limonene 1alpha,2alpha-epoxide <-> (1S,2S,4R)-limonene-1,2-diol in the intracellular. MNXR9823_i (EC 3.3.2.8), encoded by MetaCyc_GHLT_2704_MONOMER.
- limonene 1,2-epoxide + H2O <-> limonene-1,2-diol in the intracellular. MNXR6608_i (EC 3.3.2.8), encoded by MetaCyc_GHLT_2704_MONOMER.
- glycine + L-tyrosine zwitterion + L-aspartate(1-) + L-lysinium(1+) + L-threonine zwitterion + L-isoleucine zwitterion + L-leucine zwitterion + L-valine zwitterion + L-argininium(1+) + L-asparagine zwitterion + glutamate(1-) + L-glutamine zwitterion + L-proline + L-histidine zwitterion + L-alanine zwitterion + L-serine + L-cysteine zwitterion + L-methionine zwitterion + L-phenylalanine + L-tryptophan zwitterion + AMP + GMP(3-) + CMP + UMP(2-) + dAMP + dGMP(2-) + dCMP(2-) + dTMP + glycogen + ATP -> ADP + phosphate + biomass in the biomass. BIOMASS_REACTION, no gene assigned.
- H(+) + 5-(methylsulfanyl)-2,3-dioxopentyl phosphate(2-) <-> 5-(methylsulfanyl)-2,3-dioxopentyl phosphate(2-) in the intracellular. MNXR20759_i (EC 5.3.2.5), encoded by MetaCyc_GHLT_443_MONOMER.
- hydrogen peroxide + 2 Betanidin <-> betanidin quinone + 2 H2O + Betanidin in the intracellular. MNXR63593_i (EC 1.11.1.7), encoded by MetaCyc_GHLT_2224_MONOMER or MetaCyc_GHLT_2724_MONOMER or MetaCyc_GHLT_3373_MONOMER.
- H(+) + an oxidized factor F420 + 5,10-methylenetetrahydromethanopterin(3-) <-> a reduced cofactor F420 + 5,10-(methanylylidene)tetrahydromethanopterin(2-) in the intracellular. MNXR19297_i (EC 1.5.99.9), no gene assigned.
- 6-O-phosphono-D-glucono-1,5-lactone + a reduced cofactor F420 <-> beta-D-glucose 6-phosphate(2-) + an oxidized factor F420 in the intracellular. MNXR21362_i (EC 1.1.98.2), encoded by MetaCyc_GHLT_1724_MONOMER.
- beta-D-glucose + long chain polyphosphate <-> beta-D-glucose 6-phosphate(2-) + long chain polyphosphate in the intracellular. MNXR19557_i (EC 2.7.1.63), encoded by MetaCyc_GHLT_3612_MONOMER.
- ATP + long chain polyphosphate <-> long chain polyphosphate + ADP in the intracellular. MNXR20651_i (EC 2.7.4.1), encoded by MetaCyc_GHLT_3732_MONOMER.
- H(+) + isobutyryl-CoA + FAD <-> H(+) + FADH2 + methylacrylyl-CoA in the intracellular. MNXR62024_i (EC 1.3.8.-), encoded by MetaCyc_GHLT_2059_MONOMER.
- polypeptide <-> 2 polypeptide in the intracellular. MNXR19827_i (EC 3.4.11.-, 3.4.11.2, 3.4.21.-), encoded by MetaCyc_GHLT_1513_MONOMER.
- ATP + protein polypeptide chain <-> a phosphoprotein + ADP in the intracellular. ATP:protein phosphotransferase (EC 2.7.1.13, 2.7.11.1, 2.7.11.10, 2.7.11.11, 2.7.11.12, 2.7.11.13, 2.7.11.17, 2.7.11.21, 2.7.11.22, 2.7.11.24, 2.7.11.25, 2.7.11.30, 2.7.11.8, 2.7.11.9, 2.7.12.1, 2.7.12.2), encoded by MetaCyc_GHLT_183_MONOMER or MetaCyc_GHLT_513_MONOMER or MetaCyc_GHLT_699_MONOMER or MetaCyc_GHLT_1014_MONOMER or MetaCyc_GHLT_1015_MONOMER or MetaCyc_GHLT_1455_MONOMER or MetaCyc_GHLT_2999_MONOMER or MetaCyc_GHLT_3469_MONOMER or MetaCyc_GHLT_3738_MONOMER or MetaCyc_GHLT_4260_MONOMER or MetaCyc_GHLT_4519_MONOMER or MetaCyc_GHLT_4531_MONOMER or MetaCyc_GHLT_81_MONOMER or MetaCyc_GHLT_361_MONOMER or MetaCyc_GHLT_393_MONOMER or MetaCyc_GHLT_441_MONOMER or MetaCyc_GHLT_877_MONOMER or MetaCyc_GHLT_1145_MONOMER or MetaCyc_GHLT_1193_MONOMER or MetaCyc_GHLT_1352_MONOMER or MetaCyc_GHLT_1435_MONOMER or MetaCyc_GHLT_2782_MONOMER or MetaCyc_GHLT_2848_MONOMER or MetaCyc_GHLT_2953_MONOMER or MetaCyc_GHLT_3245_MONOMER or MetaCyc_GHLT_4328_MONOMER or MetaCyc_GHLT_4575_MONOMER.
- H2O + a phosphoprotein <-> protein polypeptide chain + phosphate in the intracellular. Phosphoprotein phosphohydrolase (EC 3.1.3.16), encoded by MetaCyc_GHLT_4180_MONOMER.